Organism: Xylanimonas cellulosilytica DSM 15894. Proteins placed by automatic annotation (unreviewed entries).

Other members. Genes: Xcel_2559 (D1BX06)

Pathway: dTDP-L-rhamnose biosynthesis (carbohydrate biosynthesis) in Xylanimonas cellulosilytica DSM 15894.
